Streptomyces hygroscopicus XM201

Carbohydrate-active enzymes of this genome, by CAZy family (locus or protein name [GenBank protein]).
Taxonomy ID: 1912
Lineage: cellular organisms; Bacteria; Bacillati; Actinomycetota; Actinomycetes; Kitasatosporales; Streptomycetaceae; Streptomyces; Streptomyces violaceusniger group
Glycoside Hydrolases (GH) in 223 proteins; GlycosylTransferases (GT) in 75 proteins; Polysaccharide Lyases (PL) in 13 proteins; Carbohydrate Esterases (CE) in 16 proteins; Auxiliary Activitys (AA) in 6 proteins; Carbohydrate-Binding Modules (CBM) in 69 proteins

GH1 (2): SHXM_04459 [AQW50996.1]; SHXM_01339 [AQW47876.1]
GH2 (9): SHXM_00927 [AQW47464.1]; SHXM_02233 [AQW48770.1]; SHXM_09223 [AQW55760.1]; SHXM_02637 (fragment) [AQW49174.1]; SHXM_01534 [AQW48071.1]; SHXM_01332 [AQW47869.1]; SHXM_09577 [AQW56114.1]; SHXM_00353 [AQW46890.1]; SHXM_00703 [AQW47240.1]
GH2+CBM42 (1): SHXM_02116 [AQW48653.1]
GH3 (8): SHXM_01323 [AQW47860.1]; SHXM_04061 [AQW50598.1]; SHXM_04403 [AQW50940.1]; SHXM_03981 [AQW50518.1]; SHXM_02184 [AQW48721.1]; SHXM_06764 [AQW53301.1]; SHXM_09743 [AQW56280.1]; SHXM_00836 [AQW47373.1]
GH3+CBM6 (1): SHXM_07207 [AQW53744.1]
GH4 (5): SHXM_09229 [AQW55766.1]; SHXM_09749 [AQW56286.1]; SHXM_02133 [AQW48670.1]; SHXM_04293 [AQW50830.1]; SHXM_01514 [AQW48051.1]
GH5 (5): SHXM_09064 [AQW55601.1]; SHXM_05206 [AQW51743.1]; SHXM_02183 [AQW48720.1]; SHXM_04453 [AQW50990.1]; SHXM_02185 [AQW48722.1]
GH5+CBM2 (1): SHXM_01100 [AQW47637.1]
GH6 (7): SHXM_07617 [AQW54154.1]; SHXM_04454 [AQW50991.1]; SHXM_04551 [AQW51088.1]; SHXM_03184 [AQW49721.1]; SHXM_00177 [AQW46714.1]; SHXM_05208 [AQW51745.1]; SHXM_07086 [AQW53623.1]
GH8 (1): SHXM_05221 [AQW51758.1]
GH9 (2): SHXM_01055 [AQW47592.1]; SHXM_01490 [AQW48027.1]
GH10 (1): SHXM_00173 [AQW46710.1]
GH10+CBM2 (1): SHXM_02192 [AQW48729.1]
GH12 (1): SHXM_07212 [AQW53749.1]
GH13 (6): SHXM_03764 [AQW50301.1]; SHXM_01051 [AQW47588.1]; SHXM_06986 [AQW53523.1]; SHXM_03770 [AQW50307.1]; SHXM_06987 [AQW53524.1]; SHXM_07542 [AQW54079.1]
GH15 (3): SHXM_03334 [AQW49871.1]; SHXM_00748 [AQW47285.1]; SHXM_03395 [AQW49932.1]
GH16 (2): SHXM_02240 [AQW48777.1]; SHXM_08155 [AQW54692.1]
GH16+CBM13 (1): SHXM_08166 [AQW54703.1]
GH18 (8): SHXM_06533 [AQW53070.1]; SHXM_02263 [AQW48800.1]; SHXM_04463 [AQW51000.1]; SHXM_08197 [AQW54734.1]; SHXM_06572 [AQW53109.1]; SHXM_07991 [AQW54528.1]; SHXM_06976 [AQW53513.1]; SHXM_08181 [AQW54718.1]
GH20 (4): SHXM_04629 [AQW51166.1]; SHXM_07912 [AQW54449.1]; SHXM_04429 [AQW50966.1]; SHXM_04915 [AQW51452.1]
GH20+CBM32+CBM32 (1): SHXM_09507 [AQW56044.1]
GH23 (2): SHXM_05836 [AQW52373.1]; SHXM_03917 [AQW50454.1]
GH25 (3): SHXM_06824 [AQW53361.1]; SHXM_07024 [AQW53561.1]; SHXM_01215 [AQW47752.1]
GH27 (3): SHXM_01461 [AQW47998.1]; SHXM_07451 [AQW53988.1]; SHXM_00250 (fragment) [AQW46787.1]
GH27+CBM35 (1): SHXM_09117 [AQW55654.1]
GH27+CBM35+CBM13 (1): SHXM_04267 [AQW50804.1]
GH27+CBM51 (1): SHXM_08469 [AQW55006.1]
GH28 (3): SHXM_07621 [AQW54158.1]; SHXM_00811 [AQW47348.1]; SHXM_08108 [AQW54645.1]
GH29 (3): SHXM_07635 [AQW54172.1]; SHXM_04282 [AQW50819.1]; SHXM_09231 [AQW55768.1]
GH29+CBM32 (1): SHXM_01459 [AQW47996.1]
GH30 (3): SHXM_04002 [AQW50539.1]; SHXM_06052 [AQW52589.1]; SHXM_06247 [AQW52784.1]
GH31 (2): SHXM_04655 [AQW51192.1]; SHXM_08608 [AQW55145.1]
GH33 (3): SHXM_01605 [AQW48142.1]; SHXM_02791 [AQW49328.1]; SHXM_03802 [AQW50339.1]
GH35 (1): SHXM_09522 [AQW56059.1]
GH36 (4): SHXM_09115 [AQW55652.1]; SHXM_02592 [AQW49129.1]; SHXM_07447 [AQW53984.1]; SHXM_09276 [AQW55813.1]
GH38 (6): SHXM_00294 [AQW46831.1]; SHXM_09578 [AQW56115.1]; SHXM_09230 [AQW55767.1]; SHXM_07607 [AQW54144.1]; SHXM_00288 [AQW46825.1]; SHXM_08310 [AQW54847.1]
GH39 (1): SHXM_03241 [AQW49778.1]
GH42 (2): SHXM_02731 [AQW49268.1]; SHXM_07211 [AQW53748.1]
GH43 (5): SHXM_00355 [AQW46892.1]; SHXM_08343 [AQW54880.1]; SHXM_00925 [AQW47462.1]; SHXM_09467 [AQW56004.1]; SHXM_02118 [AQW48655.1]
GH43+CBM13 (1): SHXM_09059 [AQW55596.1]
GH43+CBM42 (1): SHXM_07924 [AQW54461.1]
GH43+CBM91 (1): SHXM_01019 [AQW47556.1]
GH43+GH43 (2): SHXM_09057 [AQW55594.1]; SHXM_09058 [AQW55595.1]
GH46 (1): SHXM_02581 [AQW49118.1]
GH51 (2): SHXM_00889 [AQW47426.1]; SHXM_04000 [AQW50537.1]
GH53 (1): SHXM_07956 [AQW54493.1]
GH54+CBM42 (1): SHXM_01089 [AQW47626.1]
GH55 (2): SHXM_08180 [AQW54717.1]; SHXM_01347 [AQW47884.1]
GH59+CBM13 (1): SHXM_09505 [AQW56042.1]
GH62 (1): SHXM_01054 (fragment) [AQW47591.1]
GH63 (1): SHXM_02732 [AQW49269.1]
GH64 (3): SHXM_07914 [AQW54451.1]; SHXM_00906 [AQW47443.1]; SHXM_03336 [AQW49873.1]
GH65 (3): SHXM_02719 [AQW49256.1]; SHXM_01531 [AQW48068.1]; SHXM_09076 [AQW55613.1]
GH67 (2): SHXM_00407 [AQW46944.1]; SHXM_00354 [AQW46891.1]
GH74 (1): SHXM_02550 [AQW49087.1]
GH75 (1): SHXM_01352 [AQW47889.1]
GH76 (2): SHXM_02117 [AQW48654.1]; SHXM_00905 [AQW47442.1]
GH77 (1): SHXM_04283 [AQW50820.1]
GH78 (3): SHXM_08977 [AQW55514.1]; SHXM_00274 [AQW46811.1]; SHXM_09939 [AQW56476.1]
GH84 (1): SHXM_00809 [AQW47346.1]
GH84+CBM32 (2): SHXM_04285 [AQW50822.1]; SHXM_09497 [AQW56034.1]
GH87 (1): SHXM_00297 [AQW46834.1]
GH87+CBM32 (1): SHXM_01052 [AQW47589.1]
GH88 (1): SHXM_08179 [AQW54716.1]
GH89+CBM108 (1): SHXM_03759 [AQW50296.1]
GH92 (3): SHXM_01479 [AQW48016.1]; SHXM_07463 [AQW54000.1]; SHXM_00760 [AQW47297.1]
GH93 (2): SHXM_09359 (fragment) [AQW55896.1]; SHXM_00676 [AQW47213.1]
GH95 (6): SHXM_09118 [AQW55655.1]; SHXM_09199 [AQW55736.1]; SHXM_08313 [AQW54850.1]; SHXM_02880 [AQW49417.1]; SHXM_02673 [AQW49210.1]; SHXM_01439 [AQW47976.1]
GH97 (3): SHXM_09080 [AQW55617.1]; SHXM_02720 [AQW49257.1]; SHXM_02879 [AQW49416.1]
GH97+CBM13+CBM13 (1): SHXM_07620 [AQW54157.1]
GH97+CBM51 (1): SHXM_09440 [AQW55977.1]
GH99 (1): SHXM_08303 [AQW54840.1]
GH101 (1): SHXM_08288 [AQW54825.1]
GH105 (1): SHXM_01464 [AQW48001.1]
GH106 (1): SHXM_09382 [AQW55919.1]
GH110+CBM51 (1): SHXM_04018 [AQW50555.1]
GH113 (1): SHXM_00812 [AQW47349.1]
GH114 (2): SHXM_03583 [AQW50120.1]; SHXM_02138 [AQW48675.1]
GH127 (1): SHXM_09054 [AQW55591.1]
GH128 (1): SHXM_00955 [AQW47492.1]
GH136 (1): SHXM_00569 [AQW47106.1]
GH141 (1): SHXM_04040 [AQW50577.1]
GH146 (1): SHXM_09060 [AQW55597.1]
GH154 (3): SHXM_00289 [AQW46826.1]; SHXM_09930 [AQW56467.1]; SHXM_01585 [AQW48122.1]
GH158+CBM32 (1): SHXM_01345 [AQW47882.1]
GH171 (1): SHXM_09890 [AQW56427.1]
GH176 (2): SHXM_09679 [AQW56216.1]; SHXM_09872 [AQW56409.1]
GH178 (1): SHXM_03867 [AQW50404.1]
GH184 (1): SHXM_06654 [AQW53191.1]
GH195 (1): SHXM_08302 [AQW54839.1]
GHnc (9): SHXM_06386 [AQW52923.1]; SHXM_06552 [AQW53089.1]; SHXM_08762 [AQW55299.1]; SHXM_01948 [AQW48485.1]; SHXM_08292 [AQW54829.1]; SHXM_03362 [AQW49899.1]; SHXM_03537 [AQW50074.1]; SHXM_01726 [AQW48263.1]; SHXM_06694 [AQW53231.1]
GHnc+CBM50 (4): SHXM_04803 [AQW51340.1]; SHXM_08835 [AQW55372.1]; SHXM_08797 [AQW55334.1]; SHXM_04802 [AQW51339.1]
GT1 (11): SHXM_07988 [AQW54525.1]; SHXM_02324 (fragment) [AQW48861.1]; SHXM_01402 [AQW47939.1]; SHXM_07058 [AQW53595.1]; SHXM_07407 [AQW53944.1]; SHXM_07419 [AQW53956.1]; SHXM_00839 [AQW47376.1]; SHXM_05140 [AQW51677.1]; SHXM_01114 [AQW47651.1]; SHXM_04477 [AQW51014.1]; SHXM_04401 [AQW50938.1]
GT2 (23): SHXM_05365 [AQW51902.1]; SHXM_04745 [AQW51282.1]; SHXM_04701 [AQW51238.1]; SHXM_02257 [AQW48794.1]; SHXM_03237 [AQW49774.1]; SHXM_01218 [AQW47755.1]; SHXM_07606 (fragment) [AQW54143.1]; SHXM_04691 [AQW51228.1]; SHXM_02345 [AQW48882.1]; SHXM_04700 [AQW51237.1]; SHXM_08501 [AQW55038.1]; SHXM_04451 [AQW50988.1]; SHXM_05211 [AQW51748.1]; SHXM_04902 [AQW51439.1]; SHXM_01146 [AQW47683.1]; SHXM_07509 [AQW54046.1]; SHXM_03183 [AQW49720.1]; SHXM_06958 [AQW53495.1]; SHXM_05106 [AQW51643.1]; SHXM_00815 [AQW47352.1]; SHXM_04702 [AQW51239.1]; SHXM_04885 [AQW51422.1]; SHXM_04549 [AQW51086.1]
GT4 (14): SHXM_05124 [AQW51661.1]; SHXM_03869 [AQW50406.1]; SHXM_03337 [AQW49874.1]; SHXM_02459 [AQW48996.1]; SHXM_03168 [AQW49705.1]; SHXM_06691 [AQW53228.1]; SHXM_03317 [AQW49854.1]; SHXM_03679 [AQW50216.1]; SHXM_03182 [AQW49719.1]; SHXM_08570 [AQW55107.1]; SHXM_08569 [AQW55106.1]; SHXM_06119 [AQW52656.1]; SHXM_09024 [AQW55561.1]; SHXM_01451 [AQW47988.1]
GT20 (1): SHXM_05067 [AQW51604.1]
GT28 (2): SHXM_00665 [AQW47202.1]; SHXM_03628 [AQW50165.1]
GT32+GTnc+GT62 (1): SHXM_04449 [AQW50986.1]
GT35 (1): SHXM_06992 [AQW53529.1]
GT39 (1): SHXM_06382 [AQW52919.1]
GT51 (6): SHXM_01362 [AQW47899.1]; SHXM_06562 [AQW53099.1]; SHXM_04570 [AQW51107.1]; SHXM_07501 [AQW54038.1]; SHXM_05294 [AQW51831.1]; SHXM_05481 [AQW52018.1]
GT81 (1): SHXM_05066 [AQW51603.1]
GT87 (3): SHXM_00624 [AQW47161.1]; SHXM_03888 (fragment) [AQW50425.1]; SHXM_06229 [AQW52766.1]
GT119 (3): SHXM_03629 [AQW50166.1]; SHXM_04236 [AQW50773.1]; SHXM_05525 [AQW52062.1]
GT121 (1): SHXM_09004 [AQW55541.1]
GTnc (4): SHXM_03826 [AQW50363.1]; SHXM_03238 [AQW49775.1]; SHXM_04732 [AQW51269.1]; SHXM_02618 [AQW49155.1]
PL1 (2): SHXM_01018 [AQW47555.1]; SHXM_03998 [AQW50535.1]
PL3 (1): SHXM_06990 [AQW53527.1]
PL7 (2): SHXM_00550 [AQW47087.1]; SHXM_04015 [AQW50552.1]
PL8 (1): SHXM_00913 [AQW47450.1]
PL9 (2): SHXM_09681 [AQW56218.1]; SHXM_03437 [AQW49974.1]
PL11 (1): SHXM_06991 [AQW53528.1]
PL26 (1): SHXM_02471 [AQW49008.1]
PL33 (1): SHXM_00298 (fragment) [AQW46835.1]
PL38 (1): SHXM_02377 [AQW48914.1]
PL42 (1): SHXM_02217 [AQW48754.1]
CE1 (2): SHXM_09196 [AQW55733.1]; SHXM_00860 [AQW47397.1]
CE3 (1): SHXM_00861 [AQW47398.1]
CE4 (3): SHXM_04625 [AQW51162.1]; SHXM_03438 [AQW49975.1]; SHXM_00662 [AQW47199.1]
CE4+GT2 (1): SHXM_06570 [AQW53107.1]
CE7 (2): SHXM_09208 [AQW55745.1]; SHXM_09047 [AQW55584.1]
CE8 (1): SHXM_08852 [AQW55389.1]
CE9 (1): SHXM_05072 [AQW51609.1]
CE14 (3): SHXM_09303 [AQW55840.1]; SHXM_06492 [AQW53029.1]; SHXM_06642 [AQW53179.1]
CEnc (1): SHXM_09924 [AQW56461.1]
CEnc+CEnc (1): SHXM_02662 [AQW49199.1]
AA10 (5): SHXM_00731 [AQW47268.1]; SHXM_03283 [AQW49820.1]; SHXM_06845 [AQW53382.1]; SHXM_04540 [AQW51077.1]; SHXM_08356 [AQW54893.1]
AA10+CBM2 (1): SHXM_07540 [AQW54077.1]
CBM2 (1): SHXM_05615 [AQW52152.1]
CBM2+GH48 (1): SHXM_04452 [AQW50989.1]
CBM3+GHnc (1): SHXM_07913 [AQW54450.1]
CBM6 (2): SHXM_08309 [AQW54846.1]; SHXM_02771 [AQW49308.1]
CBM12+GH19 (1): SHXM_02584 [AQW49121.1]
CBM13 (3): SHXM_08167 [AQW54704.1]; SHXM_07619 (fragment) [AQW54156.1]; SHXM_05384 [AQW51921.1]
CBM13+GH18 (1): SHXM_08168 [AQW54705.1]
CBM13+GH55 (1): SHXM_03919 [AQW50456.1]
CBM13+GH62 (1): SHXM_00172 [AQW46709.1]
CBM16+GH18 (1): SHXM_06534 [AQW53071.1]
CBM32 (2): SHXM_00252 (fragment) [AQW46789.1]; SHXM_04409 [AQW50946.1]
CBM32+CBM32 (1): SHXM_09209 [AQW55746.1]
CBM32+CBM32+GH16 (1): SHXM_01338 [AQW47875.1]
CBM32+CBM32+GH87 (1): SHXM_08047 [AQW54584.1]
CBM32+CBM6 (1): SHXM_00636 [AQW47173.1]
CBM32+GH29+CBM35+CBM35 (1): SHXM_08109 [AQW54646.1]
CBM35 (2): SHXM_05074 [AQW51611.1]; SHXM_07945 [AQW54482.1]
CBM35+CBM35 (1): SHXM_04131 [AQW50668.1]
CBM48+GH13 (5): SHXM_03762 [AQW50299.1]; SHXM_06984 [AQW53521.1]; SHXM_07538 [AQW54075.1]; SHXM_07543 [AQW54080.1]; SHXM_07017 [AQW53554.1]
CBM50 (3): SHXM_08883 [AQW55420.1]; SHXM_01504 [AQW48041.1]; SHXM_01962 [AQW48499.1]
CBM51+GH2+CBMnc+GH2 (1): SHXM_01572 [AQW48109.1]
CBM67+GH78 (1): SHXM_02223 [AQW48760.1]
CBMnc (3): SHXM_00807 [AQW47344.1]; SHXM_00858 [AQW47395.1]; SHXM_01023 [AQW47560.1]
CBMnc+GH92 (1): SHXM_07470 [AQW54007.1]